Organism: Eucalyptus grandis
Source: MapMan bin assignment (PLAZA 5.0)

Genes assigned to this bin (9):
Eucgr.E04015 Eucgr.E04019 LOC104424453 LOC104427152 LOC104443150 LOC104445692 LOC104445696 LOC104445698 LOC104447563

MapMan bin: Solute transport > channels > anion channel (SLAC)
Identifier: 24.3.10
Parent bin: Solute transport > channels
